Organism: Gillisia hiemivivida. Proteins placed by automatic annotation (unreviewed entries).

Sub-pathway: UMP from uridine
Step 1 of 1: uridine/cytidine kinase (EC 2.7.1.48). Genes: ES724_11000 (A0A5C6ZRN6)
  cytidine + ATP = CMP + ADP + H(+) [RHEA:24674]
  uridine + ATP = UMP + ADP + H(+) [RHEA:16825]

Pathway: UMP biosynthesis via salvage pathway (pyrimidine metabolism) in Gillisia hiemivivida.
